# Protein homeostasis > proteolysis > metallopeptidase activities > M8-class metalloprotease (Leishmanolysin)

Organism: Lonicera japonica
Source: MapMan bin assignment (PLAZA 5.0)

Genes assigned to this bin (2):
- Lj4A44G44
- Lj4C783T17

Identifier: 19.4.5.2
Parent bin: Protein homeostasis > proteolysis > metallopeptidase activities
